Nonribosomal peptide structures - Sphingobium yanoikuyae
KEGG pathway sya01054
Organism: Sphingobium yanoikuyae (Prokaryotes > Bacteria > Alphaproteobacteria > Sphingobium)
The steps and any description are KEGG's general ones. This genome's genes are matched to them by orthology.
Class: Metabolism > Metabolism of terpenoids and polyketides

## Genes
  A6768_15230: aspartate racemase [K01779; EC 5.1.1.13]
